Lipopolysaccharide biosynthesis in Paracoccus sanguinis

Class: Bacterial outer membrane biogenesis. Proteins placed by automatic annotation (unreviewed entries).

Member: 3-deoxy-8-phosphooctulonate synthase (EC 2.5.1.55). Genes: kdsA (SAMN05444276_101128, A0A1H2QU72)
  D-arabinose 5-phosphate + phosphoenolpyruvate + H2O = 3-deoxy-alpha-D-manno-2-octulosonate-8-phosphate + phosphate [RHEA:14053]
